# Autophagy - animal - Pseudonaja textilis (eastern brown snake)
KEGG pathway ptex04140
Organism: Pseudonaja textilis (eastern brown snake) (Eukaryotes > Animals > Reptiles > Squamata)
The steps and any description are KEGG's general ones. This genome's genes are matched to them by orthology.
Class: Cellular Processes > Transport and catabolism

## Interactions and regulation (reference wiring, genes placed by orthology)
The complex of IGF1R + INS activates IRS1/IRS4/IRS2.
The complex of IGF1R + INS indirectly activates HRAS group (HRAS, KRAS, NRAS, MRAS, RRAS2, RRAS, 113443525 [KRAS]).
IRS1/IRS4/IRS2 activates PIK3CB group (PIK3CB, PIK3CA, PIK3CD, PIK3R2, PIK3R3, PIK3R1).
PIK3CB group activates Phosphatidylinositol-3,4,5-trisphosphate by phosphorylation.
Phosphatidylinositol-3,4,5-trisphosphate activates PDPK1.
PDPK1 activates AKT1/AKT3/AKT2 by phosphorylation.
AKT1/AKT3/AKT2 inhibits the complex of TSC2 + TSC1 by phosphorylation.
The complex of TSC2 + TSC1 inhibits RHEB.
RHEB activates the complex of RPTOR + DEPTOR/113434293 [DEPTOR] + MTOR + AKT1S1/113450730 [AKT1S1] + MLST8.
The complex of RPTOR + DEPTOR/113434293 [DEPTOR] + MTOR + AKT1S1/113450730 [AKT1S1] + MLST8 activates IGBP1 and RPS6KB2/RPS6KB1.
The complex of RPTOR + DEPTOR/113434293 [DEPTOR] + MTOR + AKT1S1/113450730 [AKT1S1] + MLST8 inhibits ULK1/ULK2 and ATG13 by phosphorylation.
RPS6KB2/RPS6KB1 indirectly inhibits IRS1/IRS4/IRS2.
IGBP1 activates PPP2CB.
PPP2CB inhibits ULK1/ULK2 by dephosphorylation.
ULK1/ULK2 activates ATG2B/ATG2A, RB1CC1, ATG13, BECN1, AMBRA1 and SMCR8 by phosphorylation.
ULK1/ULK2 activates ATG14.
ULK1/ULK2 binds ATG101.
ATG13 activates ATG9A/113453541 [ATG9], ATG14 and VMP1.
ATG13 binds RB1CC1 and ATG101.
RB1CC1 activates ATG16L1/ATG16L2.
VMP1 activates BECN1.
BECN1 activates PIK3C3.
PIK3C3 activates 1-Phosphatidyl-D-myo-inositol by phosphorylation.
ATG14 binds BECN1.
ATG2B/ATG2A binds WDR45B group (WDR45B, WDR45, 113452878 [WIPI1_2], 113452879 [WIPI1_2]).
WDR45B group activates ATG16L1/ATG16L2.
AMBRA1 activates BECN1 by phosphorylation.
AMBRA1 activates TRAF6.
TRAF6 activates ULK1/ULK2 by ubiquitination.
HRAS group indirectly activates PDPK1.
HRAS group activates RAF1.
RAF1 activates MAP2K1/MAP2K2 by phosphorylation.
MAP2K1/MAP2K2 activates MAPK3/MAPK1 by phosphorylation.
MAPK3/MAPK1 activates the complex of TSC2 + TSC1 by phosphorylation.
PTEN inhibits Phosphatidylinositol-3,4,5-trisphosphate by dephosphorylation.
DEPTOR/113434293 [DEPTOR] inhibits MTOR.
The complex of TBK1 + TANK activates SMCR8 by phosphorylation.
The complex of C9orf72 + WDR41 + SMCR8 activates RAB8A/RAB39B/113437473 [RAB39B].
RAB8A/RAB39B/113437473 [RAB39B] binds GDP.
RAB8A/RAB39B/113437473 [RAB39B] binds GTP.
RAB8A/RAB39B/113437473 [RAB39B] activates SQSTM1.
RAB1A/113446664 [RAB1A] activates C9orf72.
C9orf72 binds ULK1/ULK2, ATG13 and RB1CC1.
HIF1A indirectly activates DDIT4 and BNIP3.
BNIP3 inhibits RHEB and the complex of BCL2 + BCL2L1.
The complex of BCL2 + BCL2L1 inhibits BECN1.
DDIT4 activates the complex of TSC2 + TSC1.
PRKCD activates MAPK9/MAPK10/MAPK8.
MAPK9/MAPK10/MAPK8 inhibits the complex of BCL2 + BCL2L1 by phosphorylation.
The complex of 113446791 [RRAGA_B] + RRAGC/RRAGD activates the complex of RPTOR + DEPTOR/113434293 [DEPTOR] + MTOR + AKT1S1/113450730 [AKT1S1] + MLST8.
MLST8 binds MTOR.
STK11 activates PRKAA2/PRKAA1 by phosphorylation.
PRKAA2/PRKAA1 activates the complex of TSC2 + TSC1 by phosphorylation.
PRKAA2/PRKAA1 inhibits RPTOR by phosphorylation.
RPTOR binds MTOR.
CAMKK2 activates PRKAA2/PRKAA1 by phosphorylation.
MAP3K7 activates PRKAA2/PRKAA1 by phosphorylation.
PRKACA/PRKACB inhibits PRKAA2/PRKAA1, ULK1/ULK2, ATG13 and GABARAPL1 group (GABARAPL1, GABARAPL2, GABARAP, MAP1LC3A, MAP1LC3C, MAP1LC3B, 113451030 [GABARAP], 113444836 [MAP1LC]) by phosphorylation.
PRKACA/PRKACB activates AKT1S1/113450730 [AKT1S1] by phosphorylation.
AKT1S1/113450730 [AKT1S1] inhibits MTOR and RPTOR.
ITPR1 inhibits BECN1.
TP53INP2 activates VMP1 and GABARAPL1 group.
STX17 activates ATG14.
SUPT20H activates ATG9A/113453541 [ATG9].
SH3GLB1 activates UVRAG and ATG9A/113453541 [ATG9].
UVRAG indirectly inhibits ATG14.
UVRAG activates RUBCN and BECN1.
RUBCN indirectly inhibits PIK3C3.
ERN2/ERN1 indirectly activates MAPK9/MAPK10/MAPK8.
EIF2AK3 phosphorylates EIF2S1.
EIF2AK4 phosphorylates EIF2S1.
DAPK1 group (DAPK1, DAPK2, DAPK3, 113449248 [DAPK]) activates BECN1 by phosphorylation.
BAD inhibits the complex of BCL2 + BCL2L1.
HMGB1 activates BECN1.
PIK3R4 activates PIK3C3.
MTMR4/MTMR3 inhibits 1-Phosphatidyl-1D-myo-inositol 3-phosphate by dephosphorylation.
1-Phosphatidyl-1D-myo-inositol 3-phosphate activates WDR45B group and ZFYVE1.
MTMR14 inhibits 1-Phosphatidyl-1D-myo-inositol 3-phosphate by dephosphorylation.
ATG7 activates ATG12 and GABARAPL1 group.
ATG12 binds ATG5.
ATG10 activates ATG12.
ATG16L1/ATG16L2 binds the complex of ATG5 + ATG12.
The complex of ATG12 + ATG5 + ATG16L1/ATG16L2 activates ATG3.
The complex of ATG12 + ATG5 + ATG16L1/ATG16L2 indirectly activates GABARAPL1 group.
ATG3 activates GABARAPL1 group.
PRKCQ indirectly activates GABARAPL1 group.
ATG4B group (ATG4B, ATG4A, ATG4D, 113447942 [ATG4], 113447993 [ATG4]) activates GABARAPL1 group.
CFLAR inhibits ATG3.
Phosphatidylethanolamine binds GABARAPL1 group.
GABARAPL1 group binds SQSTM1 group (SQSTM1, NBR1, OPTN, CALCOCO2, TAX1BP1, WDFY3).
SQSTM1 group binds UBA52/RPS27A.
STX17 binds SNAP29.
SNAP29 binds VAMP8.
YKT6 binds SNAP29.
SNAP29 binds STX7.
GABARAPL1 group binds EPG5, PLEKHM1, VPS11 group (VPS11, VPS16, VPS18, VPS33A, VPS39, VPS41), BIRC6 and GORASP2/GORASP1.
EPG5 binds RAB7A/RAB7B/113443294 [RAB7A].
GORASP2/GORASP1 binds LAMP1/LAMP2/113453237 [LAMP1_2].
VPS11 group binds RAB7A/RAB7B/113443294 [RAB7A].
PLEKHM1 binds RAB7A/RAB7B/113443294 [RAB7A].

## Genes
PIK3C3 (113444941): phosphatidylinositol 3-kinase [K00914; EC 2.7.1.137]
PIK3CB (113436835): phosphatidylinositol 4,5-bisphosphate 3-kinase catalytic subunit beta isoform [K00922; EC 2.7.1.153]
PIK3CA (113439753): phosphatidylinositol 4,5-bisphosphate 3-kinase catalytic subunit alpha isoform [K00922; EC 2.7.1.153]
PIK3CD (113446168): phosphatidylinositol 4,5-bisphosphate 3-kinase catalytic subunit delta isoform [K00922; EC 2.7.1.153]
PTEN (113449026): phosphatidylinositol 3,4,5-trisphosphate 3-phosphatase and dual-specificity protein phosphatase PTEN [K01110; EC 3.1.3.16, 3.1.3.48, 3.1.3.67]
CTSB (113446348): cathepsin B [K01363; EC 3.4.22.1]
CTSL (113438490): cathepsin L1 [K01365; EC 3.4.22.15]
113450339: cathepsin L1-like isoform X1 [K01365; EC 3.4.22.15]
113450340: cathepsin L1-like isoform X1 [K01365; EC 3.4.22.15]
113450356: LOW QUALITY PROTEIN: cathepsin K-like [K01365; EC 3.4.22.15]
113454069: cathepsin L1-like [K01365; EC 3.4.22.15]
CTSD (113440288): cathepsin D [K01379; EC 3.4.23.5]
113443726: cathepsin D-like [K01379; EC 3.4.23.5]
BAD (113446643): Bcl-2-antagonist of cell death [K02158]
BCL2 (113436597): apoptosis regulator Bcl-2 [K02161]
PIK3R2 (113434955): phosphatidylinositol 3-kinase regulatory subunit beta [K02649]
PIK3R3 (113440623): phosphoinositide-3-kinase regulatory subunit alpha/beta/delta [K02649]
PIK3R1 (113447320): phosphatidylinositol 3-kinase regulatory subunit alpha isoform X1 [K02649]
HRAS (113440320): GTPase HRas [K02833]
UBA52 (113435315): ubiquitin-large subunit ribosomal protein L40e [K02927]
RPS27A (113433430): ubiquitin-small subunit ribosomal protein S27Ae [K02977]
TRAF6 (113440701): TNF receptor-associated factor 6 [K03175; EC 2.3.2.27]
EIF2S1 (113441461): translation initiation factor 2 subunit 1 [K03237]
PRKACA (113433613): cAMP-dependent protein kinase catalytic subunit alpha isoform X1 [K04345; EC 2.7.11.11]
PRKACB (113436070): cAMP-dependent protein kinase catalytic subunit beta isoform X1 [K04345; EC 2.7.11.11]
RAF1 (113452732): RAF proto-oncogene serine/threonine-protein kinase isoform X1 [K04366; EC 2.7.11.1]
MAP2K1 (113442026): dual specificity mitogen-activated protein kinase kinase 1 [K04368; EC 2.7.12.2]
MAP2K2 (113450336): dual specificity mitogen-activated protein kinase kinase 2 [K04369; EC 2.7.12.2]
MAPK3 (113443485): mitogen-activated protein kinase 1-like [K04371; EC 2.7.11.24]
MAPK1 (113446490): mitogen-activated protein kinase 1 [K04371; EC 2.7.11.24]
PPP2CB (113444180): serine\/threonine-protein phosphatase 2A catalytic subunit beta isoform [K04382; EC 3.1.3.16]
MAP3K7 (113455385): mitogen-activated protein kinase kinase kinase 7 isoform X1 [K04427; EC 2.7.11.25]
MAPK9 (113433784): mitogen-activated protein kinase 9 isoform X1 [K04440; EC 2.7.11.24]
MAPK10 (113434600): mitogen-activated protein kinase 10 isoform X1 [K04440; EC 2.7.11.24]
MAPK8 (113449402): mitogen-activated protein kinase 8 isoform X1 [K04440; EC 2.7.11.24]
AKT1 (113435046): RAC-alpha serine/threonine-protein kinase [K04456; EC 2.7.11.1]
AKT3 (113439387): RAC-gamma serine/threonine-protein kinase isoform X1 [K04456; EC 2.7.11.1]
AKT2 (113450329): RAC-beta serine/threonine-protein kinase isoform X1 [K04456; EC 2.7.11.1]
INS (113440221): insulin [K04526]
BCL2L1 (113454039): bcl-2-like protein 1 [K04570]
RPS6KB2 (113441100): ribosomal protein S6 kinase beta [K04688; EC 2.7.11.1]
RPS6KB1 (113442575): ribosomal protein S6 kinase beta [K04688; EC 2.7.11.1]
CFLAR (113433952): CASP8 and FADD-like apoptosis regulator [K04724]
ITPR1 (113451193): inositol 1,4,5-trisphosphate receptor type 1 isoform X1 [K04958]
IGF1R (113442022): insulin-like growth factor 1 receptor [K05087; EC 2.7.10.1]
TBK1 (113436017): serine/threonine-protein kinase TBK1 isoform X1 [K05410; EC 2.7.11.10]
PRKCD (113453193): protein kinase C delta type [K06068; EC 2.7.11.13]
PDPK1 (113438588): 3-phosphoinositide dependent protein kinase-1 [K06276; EC 2.7.11.1]
LAMP1 (113440760): lysosome-associated membrane glycoprotein 1 [K06528]
113453237: lysosome-associated membrane glycoprotein 2-like [K06528]
LAMP2 (113453238): lysosome-associated membrane glycoprotein 2-like [K06528]
IRS4 (113437883): insulin receptor substrate 2 [K07187]
IRS2 (113440909): insulin receptor substrate 2 [K07187]
PRKAA2 (113440647): 5'-AMP-activated protein kinase, catalytic alpha subunit [K07198; EC 2.7.11.31]
PRKAA1 (113446391): 5'-AMP-activated protein kinase, catalytic alpha subunit [K07198; EC 2.7.11.31]
MTOR (113446272): serine/threonine-protein kinase mTOR [K07203; EC 2.7.11.1]
RPTOR (113437028): regulatory associated protein of mTOR [K07204]
TSC1 (113444049): tuberous sclerosis 1 [K07206]
TSC2 (113438575): tuberin isoform X1 [K07207]
RHEB (113448999): Ras homolog enriched in brain [K07208]
STK11 (113435337): serine/threonine-protein kinase 11 [K07298; EC 2.7.11.1]
CAMKK2 (113448688): calcium/calmodulin-dependent protein kinase kinase 2 [K07359; EC 2.7.11.17]
KRAS (113441228): GTPase KRas isoform X1 [K07827]
113443525: GTPase KRas [K07827]
NRAS (113444286): GTPase NRas [K07828]
RRAS2 (113440235): ras-related protein R-Ras2 [K07830]
RRAS (113442894): ras-related protein R-Ras [K07830]
MRAS (113441159): ras-related protein M-Ras [K07831]
RAB1A (113444218): Ras-related protein Rab-1A [K07874]
113446664: Ras-related protein Rab-1A [K07874]
113443294: Ras-related protein Rab-7A [K07897; EC 3.6.5.2]
RAB7A (113451988): Ras-related protein Rab-7A [K07897; EC 3.6.5.2]
RAB7B (113446103): Ras-related protein Rab-7B [K07898]
RAB8A (113435177): ras-related protein Rab-8A [K07901]
113437473: Ras-related protein Rab-39B [K07925]
RAB39B (113437873): Ras-related protein Rab-39B [K07925]
MLST8 (113438623): target of rapamycin complex subunit LST8 [K08266]
HIF1A (113435074): hypoxia-inducible factor 1 alpha [K08268]
ULK2 (113442528): serine/threonine-protein kinase ULK2 [K08269; EC 2.7.11.1]
DDIT4 (113444663): DNA-damage-inducible transcript 4 [K08270]
ATG13 (113441010): autophagy-related protein 13 [K08331]
PIK3R4 (113450595): phosphoinositide-3-kinase, regulatory subunit 4 [K08333; EC 2.7.11.1]
BECN1 (113449793): beclin [K08334]
ATG12 (113449202): ubiquitin-like protein ATG12 [K08336]
ATG7 (113452890): ubiquitin-like modifier-activating enzyme ATG7 [K08337]
ATG5 (113455353): autophagy-related protein 5 [K08339]
GABARAPL1 (113444478): GABA(A) receptor-associated protein [K08341]
GABARAPL2 (113448943): GABA(A) receptor-associated protein [K08341]
113451030: GABA(A) receptor-associated protein [K08341]
GABARAP (113451731): GABA(A) receptor-associated protein [K08341]
ATG4B (113436815): cysteine protease ATG4 [K08342; EC 3.4.22.-]
ATG4A (113437876): cysteine protease ATG4 [K08342; EC 3.4.22.-]
ATG4D (113446883): cysteine protease ATG4 [K08342; EC 3.4.22.-]
113447942: cysteine protease ATG4 [K08342; EC 3.4.22.-]
113447993: cysteine protease ATG4 [K08342; EC 3.4.22.-]
ATG3 (113452145): ubiquitin-like-conjugating enzyme ATG3 [K08343]
STX7 (113439596): syntaxin 7 [K08488]
STX17 (113451622): syntaxin 17 [K08491]
SNAP29 (113446506): synaptosomal-associated protein 29 [K08509]
VAMP8 (113445860): vesicle-associated membrane protein 8 [K08512]
YKT6 (113447684): synaptobrevin homolog YKT6 [K08516]
DAPK1 (113438488): death-associated protein kinase [K08803; EC 2.7.11.1]
DAPK2 (113442304): death-associated protein kinase [K08803; EC 2.7.11.1]
113449248: death-associated protein kinase [K08803; EC 2.7.11.1]
DAPK3 (113450352): death-associated protein kinase [K08803; EC 2.7.11.1]
ERN2 (113438580): serine/threonine-protein kinase/endoribonuclease IRE1 [K08852; EC 2.7.11.1, 3.1.26.-]
ERN1 (113443105): serine/threonine-protein kinase/endoribonuclease IRE1 [K08852; EC 2.7.11.1, 3.1.26.-]
EIF2AK3 (113447249): eukaryotic translation initiation factor 2-alpha kinase 3 [K08860; EC 2.7.11.1]
MAP1LC3A (113434445): microtubule-associated protein 1 light chain [K10435]
MAP1LC3C (113439414): microtubule-associated protein 1 light chain [K10435]
113444836: microtubule-associated protein 1 light chain [K10435]
MAP1LC3B (113448989): microtubule-associated protein 1 light chain [K10435]
BIRC6 (113433137): baculoviral IAP repeat-containing protein 6 (apollon) [K10586; EC 2.3.2.23]
HMGB1 (113441718): high mobility group protein B1 [K10802]
SH3GLB1 (113436091): endophilin-B1 [K11248]
TANK (113434127): TRAF family member-associated NF-kappa-B activator [K12650]
SQSTM1 (113433801): sequestosome 1 [K14381]
BNIP3 (113442746): BCL2/adenovirus E1B 19 kDa protein-interacting protein 3 [K15464]
IRS1 (113436854): insulin receptor substrate 1 [K16172]
AKT1S1 (113443697): proline-rich AKT1 substrate 1 [K16184]
113450730: proline-rich AKT1 substrate 1 [K16184]
113446791: Ras-related GTP-binding protein A/B [K16185]
RRAGC (113437660): Ras-related GTP-binding protein C/D [K16186]
RRAGD (113455390): Ras-related GTP-binding protein C/D [K16186]
EIF2AK4 (113442634): eukaryotic translation initiation factor 2-alpha kinase 4 [K16196; EC 2.7.11.1]
RB1CC1 (113435429): RB1-inducible coiled-coil protein 1 isoform X1 [K17589]
ZFYVE1 (113441890): zinc finger FYVE domain-containing protein 1 [K17603]
IGBP1 (113437911): immunoglobulin-binding protein 1 isoform X1 [K17606]
ATG10 (113448107): ubiquitin-like-conjugating enzyme ATG10 [K17888]
ATG14 (113435104): beclin 1-associated autophagy-related key regulator [K17889]
ATG16L1 (113436741): autophagy-related protein 16-1 [K17890]
ATG2B (113447009): autophagy-related protein 2 [K17906]
ATG2A (113447417): autophagy-related protein 2 [K17906]
ATG9A (113441219): autophagy-related protein 9 [K17907]
113453541: autophagy-related protein 9 [K17907]
113452878: WD repeat domain phosphoinositide-interacting protein 2 [K17908]
113452879: WD repeat domain phosphoinositide-interacting protein 2 [K17908]
AMBRA1 (113440979): activating molecule in BECN1-regulated autophagy protein 1 [K17985]
NBR1 (113449806): next to BRCA1 gene 1 protein [K17987]
PRKCQ (113450401): novel protein kinase C theta type [K18052; EC 2.7.11.13]
MTMR4 (113441426): myotubularin-related protein 4 [K18082; EC 3.1.3.48, 3.1.3.64, 3.1.3.95]
MTMR3 (113448064): myotubularin-related protein 3 isoform X1 [K18082; EC 3.1.3.48, 3.1.3.64, 3.1.3.95]
MTMR14 (113447631): myotubularin-related protein 14 isoform X1 [K18086; EC 3.1.3.64, 3.1.3.95]
RUBCN (113450495): run domain Beclin-1 interacting and cysteine-rich containing protein [K19330]
ATG101 (113447329): autophagy-related protein 101 [K19730]
OPTN (113444356): optineurin [K19946]
VPS11 (113441879): vacuolar protein sorting-associated protein 11 [K20179]
VPS16 (113450834): vacuolar protein sorting-associated protein 16 [K20180]
VPS18 (113442452): vacuolar protein sorting-associated protein 18 [K20181]
VPS33A (113448600): vacuolar protein sorting-associated protein 33A [K20182]
VPS39 (113442198): Vam6/Vps39-like protein vacuolar protein sorting-associated protein 39 [K20183]
VPS41 (113437327): vacuolar protein sorting-associated protein 41 [K20184]
113434293: DEP domain-containing mTOR-interacting protein [K20402]
DEPTOR (113438282): DEP domain-containing mTOR-interacting protein [K20402]
ATG16L2 (113451257): autophagy-related protein 16-2 [K20868]
SUPT20H (113444435): transcription factor SPT20 homolog isoform X1 [K21245]
TP53INP2 (113434443): tumor protein p53-inducible nuclear protein 2 [K21247]
VMP1 (113442510): vacuole membrane protein 1 [K21248]
UVRAG (113440385): UV radiation resistance-associated gene protein [K21249]
TAX1BP1 (113441325): Tax1-binding protein 1 [K21347]
CALCOCO2 (113442908): calcium-binding and coiled-coil domain-containing protein 2 [K21348]
ULK1 (113446550): serine/threonine-protein kinase ULK1 [K21357; EC 2.7.11.1]
WDFY3 (113434876): WD repeat and FYVE domain-containing protein 3 [K22262]
WDR45B (113433581): WD repeat-containing protein 45 [K22991]
WDR45 (113443223): WD repeat-containing protein 45 [K22991]
PLEKHM1 (113449822): pleckstrin homology domain-containing family M member 1 [K23282]
C9orf72 (113444588): guanine nucleotide exchange protein C9orf72 [K23609]
WDR41 (113447539): WD repeat-containing protein 41 [K23610]
SMCR8 (113438847): guanine nucleotide exchange protein SMCR8 [K23611]
EPG5 (113444934): ectopic P granules protein 5 [K23883]
GORASP2 (113434084): Golgi reassembly-stacking protein [K26797]
GORASP1 (113447972): Golgi reassembly-stacking protein [K26797]
